Pathway: Riboflavin metabolism - Pseudomonas zeae
KEGG pathway pze00740
Organism: Pseudomonas zeae (Prokaryotes > Bacteria > other Gammaproteobacteria > Pseudomonas)
The steps and any description are KEGG's general ones. This genome's genes are matched to them by orthology.
Class: Metabolism > Metabolism of cofactors and vitamins

Riboflavin biosynthesis, plants and bacteria, GTP => riboflavin/FMN/FAD (module M00125, complete in this genome):
1. GTP => 2,5-Diamino-6-(5-phospho-D-ribosylamino)pyrimidin-4(3H)-one. GTP + 4 H2O <=> Formate + 2,5-Diamino-6-(5-phospho-D-ribosylamino)pyrimidin-4(3H)-one + 2 Orthophosphate (R00425, EC 3.5.4.25). Catalysed by GTP cyclohydrolase II: ribA (HU754_026780); 3,4-dihydroxy 2-butanone 4-phosphate synthase / GTP cyclohydrolase II: HU754_017455, HU754_026810.
2. 2,5-Diamino-6-(5-phospho-D-ribosylamino)pyrimidin-4(3H)-one => 5-Amino-6-(5'-phosphoribosylamino)uracil. 2,5-Diamino-6-(5-phospho-D-ribosylamino)pyrimidin-4(3H)-one + H2O <=> 5-Amino-6-(5'-phosphoribosylamino)uracil + Ammonia (R03459, EC 3.5.4.26). Catalysed by diaminohydroxyphosphoribosylaminopyrimidine deaminase / 5-amino-6-(5-phosphoribosylamino)uracil reductase: ribD (HU754_026820).
3. 5-Amino-6-(5'-phosphoribosylamino)uracil => 5-Amino-6-(5'-phospho-D-ribitylamino)uracil. 5-Amino-6-(5'-phospho-D-ribitylamino)uracil + NADP+ <=> 5-Amino-6-(5'-phosphoribosylamino)uracil + NADPH + H+ (R03458, EC 1.1.1.193). Catalysed by diaminohydroxyphosphoribosylaminopyrimidine deaminase / 5-amino-6-(5-phosphoribosylamino)uracil reductase: ribD.
4. 5-Amino-6-(5'-phospho-D-ribitylamino)uracil => 5-Amino-6-(1-D-ribitylamino)uracil. 5-Amino-6-(5'-phospho-D-ribitylamino)uracil + H2O <=> 5-Amino-6-(1-D-ribitylamino)uracil + Orthophosphate (R07280, EC 3.1.3.104). Catalysed by FMN hydrolase / 5-amino-6-(5-phospho-D-ribitylamino)uracil phosphatase: HU754_029255.
5. New starting compound: D-Ribulose 5-phosphate => L-3,4-Dihydroxybutan-2-one 4-phosphate. D-Ribulose 5-phosphate <=> L-3,4-Dihydroxybutan-2-one 4-phosphate + Formate (R07281, EC 4.1.99.12). Catalysed by 3,4-dihydroxy 2-butanone 4-phosphate synthase / GTP cyclohydrolase II: HU754_017455, HU754_026810.
6. 5-Amino-6-(1-D-ribitylamino)uracil + L-3,4-Dihydroxybutan-2-one 4-phosphate => 6,7-Dimethyl-8-(D-ribityl)lumazine. 5-Amino-6-(1-D-ribitylamino)uracil + L-3,4-Dihydroxybutan-2-one 4-phosphate <=> 6,7-Dimethyl-8-(D-ribityl)lumazine + 2 H2O + Orthophosphate (R04457, EC 2.5.1.78). Catalysed by 6,7-dimethyl-8-ribityllumazine synthase: HU754_022600, ribE (HU754_026805).
7. 6,7-Dimethyl-8-(D-ribityl)lumazine => Riboflavin. 2 6,7-Dimethyl-8-(D-ribityl)lumazine <=> Riboflavin + 5-Amino-6-(1-D-ribitylamino)uracil (R00066, EC 2.5.1.9). Catalysed by riboflavin synthase: HU754_026815.
8. Riboflavin => FMN. ATP + Riboflavin <=> ADP + FMN (R00549, EC 2.7.1.26). Catalysed by riboflavin kinase / FMN adenylyltransferase: ribF (HU754_025780).
9. FMN => FAD. ATP + FMN <=> Diphosphate + FAD (R00161, EC 2.7.7.2). Catalysed by riboflavin kinase / FMN adenylyltransferase: ribF.

Further reactions:
* FMN => Riboflavin. FMN + H2O <=> Riboflavin + Orthophosphate (R00548, EC 3.1.3.102). Catalysed by FMN hydrolase / 5-amino-6-(5-phospho-D-ribitylamino)uracil phosphatase: HU754_029255.
* Reduced FMN => Dimethylbenzimidazole. Reduced FMN + Oxygen <=> Dimethylbenzimidazole + D-Erythrose 4-phosphate + H2O (R09083, EC 1.13.11.79). Catalysed by 5,6-dimethylbenzimidazole synthase: bluB (HU754_009765).
* Dimethylallyl phosphate + Reduced FMN => Prenylated FMNH2. Dimethylallyl phosphate + Reduced FMN <=> Prenylated FMNH2 + Orthophosphate (R11225, EC 2.5.1.129). Catalysed by flavin prenyltransferase: HU754_018430, ubiX (HU754_026650).
* FMN => Reduced FMN. Reduced FMN + NADP+ <=> FMN + NADPH + H+ (R05706, EC 1.5.1.38). Catalysed by FMN reductase: msuE (HU754_020805), ssuE (HU754_028845).
* Dimethylallyl diphosphate => Dimethylallyl phosphate. Dimethylallyl diphosphate + H2O <=> Dimethylallyl phosphate + Orthophosphate (R12896, EC 3.6.1.-). Catalysed by ADP-ribose diphosphatase: HU754_003575.

Modules complete in this genome:
* Riboflavin biosynthesis, plants and bacteria, GTP => riboflavin/FMN/FAD (M00125)
